Tyrosine metabolism - Providencia rettgeri
KEGG pathway prg00350
Organism: Providencia rettgeri (Prokaryotes > Bacteria > Enterobacteria > Providencia)
Derived from the reference map by orthology, which does not show that the pathway is active here.
Class: Metabolism > Amino acid metabolism

Homoprotocatechuate degradation, homoprotocatechuate => 2-oxohept-3-enedioate (module M00533, complete in this genome)
(1) 3,4-Dihydroxyphenylacetate <=> 2-Hydroxy-5-carboxymethylmuconate semialdehyde. 3,4-Dihydroxyphenylacetate + Oxygen <=> 2-Hydroxy-5-carboxymethylmuconate semialdehyde (R03303, EC 1.13.11.15). Catalysed by 3,4-dihydroxyphenylacetate 2,3-dioxygenase: hpcB (RB151_008110).
(2) 2-Hydroxy-5-carboxymethylmuconate semialdehyde <=> 5-Carboxymethyl-2-hydroxymuconate. 2-Hydroxy-5-carboxymethylmuconate semialdehyde + NAD+ + H2O <=> 5-Carboxymethyl-2-hydroxymuconate + NADH + H+ (R04418, EC 1.2.1.60). Catalysed by 5-carboxymethyl-2-hydroxymuconic-semialdehyde dehydrogenase: betB_1 (RB151_008120).
(3) 5-Carboxymethyl-2-hydroxymuconate <=> 5-Carboxy-2-oxohept-3-enedioate (R04379, EC 5.3.3.10). Catalysed by 5-carboxymethyl-2-hydroxymuconate isomerase: hpcD (RB151_008100).
(4) 5-Carboxy-2-oxohept-3-enedioate => 2-Hydroxyhepta-2,4-dienedioate. 5-Carboxy-2-oxohept-3-enedioate <=> 2-Hydroxyhepta-2,4-dienedioate + CO2 (R04380, EC 4.1.1.68). Catalysed by 5-oxopent-3-ene-1,2,5-tricarboxylate decarboxylase / 2-hydroxyhepta-2,4-diene-1,7-dioate isomerase: hpcE_1 (RB151_008130), hpcE_2 (RB151_008140).
(5) 2-Hydroxyhepta-2,4-dienedioate <=> 2-Oxohept-3-enedioate. 2-Oxohept-3-enedioate <=> 2-Hydroxyhepta-2,4-dienedioate (R04134, EC 5.3.3.-). Catalysed by 5-oxopent-3-ene-1,2,5-tricarboxylate decarboxylase / 2-hydroxyhepta-2,4-diene-1,7-dioate isomerase: hpcE_1, hpcE_2.

Further reactions
  L-Tyrosine <=> 3-(4-Hydroxyphenyl)pyruvate. L-Tyrosine + 2-Oxoglutarate <=> 3-(4-Hydroxyphenyl)pyruvate + L-Glutamate (R00734, EC 2.6.1.1, 2.6.1.57, 2.6.1.9). Catalysed by aspartate aminotransferase: aspC (RB151_013360); histidinol-phosphate aminotransferase: hisC (RB151_012470), hisC2 (RB151_024970); aromatic-amino-acid transaminase: tyrB (RB151_005410).
  3,4-Dihydroxyphenylacetaldehyde => 3,4-Dihydroxyphenylacetate. 3,4-Dihydroxyphenylacetaldehyde + NAD+ + H2O <=> 3,4-Dihydroxyphenylacetate + NADH + H+ (R03300, EC 1.2.1.39). Catalysed by phenylacetaldehyde dehydrogenase: feaB (RB151_006080).
  4-Hydroxyphenylacetaldehyde <=> 4-Hydroxyphenylacetate. 4-Hydroxyphenylacetaldehyde + NAD+ + H2O <=> 4-Hydroxyphenylacetate + NADH + H+ (R02695, EC 1.2.1.39). Catalysed by phenylacetaldehyde dehydrogenase: feaB.
  2,5-Dihydroxybenzoate => Maleylpyruvate. 2,5-Dihydroxybenzoate + Oxygen <=> Maleylpyruvate (R02656, EC 1.13.11.4). Catalysed by gentisate 1,2-dioxygenase: nagI (RB151_004990).
  4-Hydroxyphenylacetate => 3,4-Dihydroxyphenylacetate. 4-Hydroxyphenylacetate + Oxygen + NADH + H+ <=> 3,4-Dihydroxyphenylacetate + NAD+ + H2O (R02698, EC 1.14.14.9). Catalysed by 4-hydroxyphenylacetate 3-monooxygenase: hpaB (RB151_008030); flavin reductase (NADH): hpaC (RB151_008020).
  2-Hydroxyhepta-2,4-dienedioate => 2,4-Dihydroxyhept-2-enedioate. 2-Hydroxyhepta-2,4-dienedioate + H2O <=> 2,4-Dihydroxyhept-2-enedioate (R06897, EC 4.2.1.-). Catalysed by 2-oxo-hept-3-ene-1,7-dioate hydratase: tesE (RB151_008070).
  2,4-Dihydroxyhept-2-enedioate => Succinate semialdehyde. Succinate semialdehyde + Pyruvate <=> 2,4-Dihydroxyhept-2-enedioate (R01647, EC 4.1.2.52). Catalysed by 4-hydroxy-2-oxoheptanedioate aldolase: hpcH (RB151_008060).
  Succinate semialdehyde => Succinate. Succinate semialdehyde + NAD+ + H2O <=> Succinate + NADH + H+ (R00713, EC 1.2.1.16). Catalysed by succinate-semialdehyde dehydrogenase / glutarate-semialdehyde dehydrogenase: gabD1 (RB151_000400), gabD (RB151_006220), davD (RB151_008080).
  Succinate semialdehyde => Succinate. Succinate semialdehyde + NADP+ + H2O <=> Succinate + NADPH + H+ (R00714, EC 1.2.1.16, 1.2.1.79). Catalysed by succinate-semialdehyde dehydrogenase / glutarate-semialdehyde dehydrogenase: gabD1, gabD, davD.
  2-Oxohept-3-enedioate => 2,4-Dihydroxyhept-2-enedioate. 2-Oxohept-3-enedioate + H2O <=> 2,4-Dihydroxyhept-2-enedioate (R04132, EC 4.2.1.-). Catalysed by 2-oxo-hept-3-ene-1,7-dioate hydratase: tesE.
  3-Hydroxyphenylacetate => 3,4-Dihydroxyphenylacetate. 3-Hydroxyphenylacetate + Oxygen + NADH + H+ <=> 3,4-Dihydroxyphenylacetate + NAD+ + H2O (R03299, EC 1.14.14.9). Catalysed by 4-hydroxyphenylacetate 3-monooxygenase: hpaB; flavin reductase (NADH): hpaC.
  3,4-Dihydroxyphenylethyleneglycol <=> 3,4-Dihydroxymandelaldehyde. 3,4-Dihydroxyphenylethyleneglycol + NAD+ <=> 3,4-Dihydroxymandelaldehyde + NADH + H+ (R04880, EC 1.1.1.1). Catalysed by S-(hydroxymethyl)glutathione dehydrogenase / alcohol dehydrogenase: RB151_029190, frmA (RB151_029740); acetaldehyde dehydrogenase / alcohol dehydrogenase: adhE_1 (RB151_023650), adhE_2 (RB151_023660).

Compounds on the reference map, across all species
Pyruvate; Succinate; L-Tyrosine; Fumarate; Phenol; Acetoacetate; Succinate semialdehyde; 3,4-Dihydroxy-L-phenylalanine; Tyramine; Hydroquinone; Homogentisate; L-Noradrenaline; 2,5-Dihydroxybenzoate; 4-Hydroxyphenylacetate; L-Adrenaline; 4-Coumarate; Dopaquinone; 4-Maleylacetoacetate; 3,5-Diiodo-L-tyrosine; 4-Fumarylacetoacetate; 3,4-Dihydroxyphenylacetate; 3-(4-Hydroxyphenyl)pyruvate; Maleic acid; L-Dopachrome; Thyroxine; Rosmarinate; Maleylpyruvate; N-Methyltyramine; Triiodothyronine; 3-Fumarylpyruvate; 3-Iodo-L-tyrosine; 2-Oxohept-3-enedioate; 4-Chlorophenylacetate; Dopamine; 4-Hydroxyphenylacetaldehyde; (R)-3-(4-Hydroxyphenyl)lactate; 3,4-Dihydroxyphenylacetaldehyde; 3-(3,4-Dihydroxyphenyl)pyruvate; 5-Carboxy-2-oxohept-3-enedioate; 5,6-Dihydroxyindole-2-carboxylate; 5-Carboxymethyl-2-hydroxymuconate; 3-Amino-3-(4-hydroxyphenyl)propanoate; 2-Hydroxy-5-carboxymethylmuconate semialdehyde; 4-(L-Alanin-3-yl)-2-hydroxy-cis,cis-muconate 6-semialdehyde; 5-(L-Alanin-3-yl)-2-hydroxy-cis,cis-muconate 6-semialdehyde; 4-Hydroxyphenylacetyl-CoA; 2-Hydroxy-3-(4-hydroxyphenyl)propenoate; 3,4-Dihydroxyphenylethyleneglycol; 3,4-Dihydroxymandelaldehyde; 5,6-Dihydroxyindole; Indole-5,6-quinone; 3,4-Dihydroxymandelate; 3-Methoxy-4-hydroxyphenylacetaldehyde; Homovanillate; 3-Methoxy-4-hydroxyphenylglycolaldehyde; 3-Methoxy-4-hydroxymandelate; Gentisate aldehyde; 3-Methoxytyramine; L-Metanephrine; L-Normetanephrine; 3-Hydroxyphenylacetate; 3-Methoxy-4-hydroxyphenylethyleneglycol; 4-Hydroxyphenylacetylglutamic acid; p-Hydroxyphenylacetylglycine; 2-Hydroxyhepta-2,4-dienedioate; 2-Carboxy-2,3-dihydro-5,6-dihydroxyindole; 4-Hydroxyphenylethanol; Salidroside; Stizolobate; Stizolobinate; Hordenine; 2,4-Dihydroxyhept-2-enedioate; 3,4-Dihydroxyphenylpropanoate; Cysteinyldopa; Phaeomelanin; Eumelanin; 5,6-Indolequinone-2-carboxylic acid; (R)-3-(3,4-Dihydroxyphenyl)lactate; Atromentin

Modules complete in this genome
  Homoprotocatechuate degradation, homoprotocatechuate => 2-oxohept-3-enedioate (M00533)

Related pathways
  Citrate cycle (TCA cycle); Phenylalanine metabolism; Phenylalanine, tyrosine and tryptophan biosynthesis; Pyruvate metabolism; Butanoate metabolism
